Trehalose biosynthesis in Kushneria sinocarnis

Class: Glycan biosynthesis. Proteins placed by automatic annotation (unreviewed entries).

Member: trehalose-phosphatase (EC 3.1.3.12). Genes: C7446_1101 (A0A420WY62)
  alpha,alpha-trehalose 6-phosphate + H2O = alpha,alpha-trehalose + phosphate [RHEA:23420]
Other members. Genes: C7446_1516 (A0A420WX35)
